AGORA2 Aeromonas caviae FDAARGOS 72: Histidine metabolism
Organism: Aeromonas caviae FDAARGOS 72
15 reactions and 15 genes.

reaction | equation | compartment | EC | gene rule | PMID
ATP phosphoribosyltransferase | ATP + 5-Phospho-alpha-D-ribose 1-diphosphate => Diphosphate + 1-(5-Phosphoribosyl)-ATP | cytosol | 2.4.2.17 | Aeromonas_caviae_FDAARGOS_72__.RAST.CDS.526 | -
phosphoribosyl-ATP pyrophosphatase | H2O + 1-(5-Phosphoribosyl)-ATP => H+ + Diphosphate + 1-(5-Phosphoribosyl)-AMP | cytosol | 3.6.1.31 | Aeromonas_caviae_FDAARGOS_72__.RAST.CDS.516 and Aeromonas_caviae_FDAARGOS_72__.RAST.CDS.516 | -
phosphoribosyl-AMP cyclohydrolase | H2O + 1-(5-Phosphoribosyl)-AMP => 1-(5-Phosphoribosyl)-5-[(5-phosphoribosylamino)methylideneamino]imidazole-4-carboxamide | cytosol | 3.5.4.19 | Aeromonas_caviae_FDAARGOS_72__.RAST.CDS.516 and Aeromonas_caviae_FDAARGOS_72__.RAST.CDS.516 | -
1-(5-phosphoribosyl)-5-[(5-phosphoribosylamino)methylideneamino)imidazole-4-carboxamide isomerase | 1-(5-Phosphoribosyl)-5-[(5-phosphoribosylamino)methylideneamino]imidazole-4-carboxamide <=> 5-[(5-phospho-1-deoxyribulos-1-ylamino)methylideneamino]-1-(5-phosphoribosyl)imidazole-4-carboxamide | cytosol | 5.3.1.16 | Aeromonas_caviae_FDAARGOS_72__.RAST.CDS.521 | -
Imidazole-glycerol-3-phosphate synthase | L-glutamine + 5-[(5-phospho-1-deoxyribulos-1-ylamino)methylideneamino]-1-(5-phosphoribosyl)imidazole-4-carboxamide => 5-Amino-1-(5-Phospho-D-ribosyl)imidazole-4-carboxamide + D-erythro-1-(Imidazol-4-yl)glycerol 3-phosphate + L-glutamate + H+ | cytosol | 2.4.2.- | Aeromonas_caviae_FDAARGOS_72__.RAST.CDS.517 and Aeromonas_caviae_FDAARGOS_72__.RAST.CDS.522 | -
imidazoleglycerol-phosphate dehydratase | D-erythro-1-(Imidazol-4-yl)glycerol 3-phosphate => H2O + 3-(Imidazol-4-yl)-2-oxopropyl phosphate | cytosol | 4.2.1.19 | Aeromonas_caviae_FDAARGOS_72__.RAST.CDS.523 | -
Histidinol-phosphate aminotransferase (EC 2.6.1.9) | 2-Oxoglutarate + L-Histidinol phosphate <=> L-glutamate + 3-(Imidazol-4-yl)-2-oxopropyl phosphate | cytosol | 2.6.1.9 | unknown gene and Aeromonas_caviae_FDAARGOS_72__.RAST.CDS.524 | -
histidinol-phosphatase | H2O + L-Histidinol phosphate => L-Histidinol + phosphate | cytosol | 3.1.3.15 | Aeromonas_caviae_FDAARGOS_72__.RAST.CDS.523 | -
L-histidinol:NAD+ oxidoreductase | L-Histidinol + NAD+ <=> H+ + L-Histidinal + NADH | cytosol | - | Aeromonas_caviae_FDAARGOS_72__.RAST.CDS.525 | -
L-histidinal:NAD+ oxidoreductase | H2O + L-Histidinal + NAD+ => 2 H+ + L-histidine + NADH | cytosol | - | Aeromonas_caviae_FDAARGOS_72__.RAST.CDS.525 | -
Histidase | L-histidine => Ammonium + Urocanate | cytosol | 4.3.1.3 | Aeromonas_caviae_FDAARGOS_72__.RAST.CDS.2370 | -
Urocanase | H2O + Urocanate => 4-Imidazolone-5-propanoate | cytosol | 4.2.1.49 | Aeromonas_caviae_FDAARGOS_72__.RAST.CDS.2371 | -
Imidazolonepropionase | 4-Imidazolone-5-propanoate + H2O => N-Formimidoyl-L-glutamate + H+ | cytosol | 3.5.2.7 | Aeromonas_caviae_FDAARGOS_72__.RAST.CDS.2373 | -
formimidoylglutamase | N-Formimidoyl-L-glutamate + H2O + H+ => Formamide + L-glutamate | cytosol | 3.5.3.8 | Aeromonas_caviae_FDAARGOS_72__.RAST.CDS.2372 | -
Imidazole Acetaldeyde Dehydrogenase | H2O + imidazole-4-acetaldehyde + NAD+ => 2 H+ + imidazol-4-ylacetate + NADH | cytosol | 1.2.1.3 | Aeromonas_caviae_FDAARGOS_72__.RAST.CDS.3973 or Aeromonas_caviae_FDAARGOS_72__.RAST.CDS.2502 or Aeromonas_caviae_FDAARGOS_72__.RAST.CDS.1534 | -